Other Amino Acid Metabolism in Bradyrhizobium neotropicale BR 10247
Subsystem of EMBL GEMs Bradyrhizobium neotropicale BR 10247, a genome-scale metabolic model of Bradyrhizobium neotropicale BR 10247. It holds 4 reactions and 6 genes.
The model file names no subsystems; reactions are grouped by the subsystem or pathway that their identifiers have in BiGG, VMH, KEGG or MetaCyc, so a group may be only a fragment of its pathway.

1. Amidase (AMID4), EC 3.5.1.4
   H2O + Acetamide -> Acetate + Ammonium  (cytosol)
   Genes: WP_063677601.1 or WP_063680827.1

2. Choline dehydrogenase (CHOLD), EC 1.1.1.1
   Choline + NAD+ -> Betaine aldehyde + H+ + NADH  (cytosol)
   Genes: WP_063678912.1 or WP_063682100.1

3. D amino acid oxidase (DALAOX), EC 1.4.3.3
   D-Alanine + H2O + O2 -> Hydrogen peroxide + Ammonium + Pyruvate  (cytosol)
   Genes: WP_063677215.1

4. G glutamyltransferase (GTMLT), EC 2.3.2.2
   L-Alanine + Reduced glutathione -> Cys-Gly + 5 L Glutamyl L alanine  (cytosol)
   Genes: WP_063677175.1